Pathway: Valine, leucine and isoleucine biosynthesis - Tessaracoccus flavescens
KEGG pathway tfa00290
Organism: Tessaracoccus flavescens (Prokaryotes > Bacteria > Actinomycetota > Tessaracoccus)
The steps and any description are KEGG's general ones. This genome's genes are matched to them by orthology.
Class: Metabolism > Amino acid metabolism

Valine/isoleucine biosynthesis, pyruvate => valine / 2-oxobutanoate => isoleucine (module M00019, complete in this genome)
1) Pyruvate => (S)-2-Acetolactate. (S)-2-Acetolactate + CO2 <=> 2 Pyruvate (R00226, EC 2.2.1.6). Catalysed by acetolactate synthase I/II/III large subunit: BW733_15070; acetolactate synthase I/III small subunit: BW733_15075.
2) (S)-2-Acetolactate <=> 3-Hydroxy-3-methyl-2-oxobutanoic acid (R05071, EC 1.1.1.86). Catalysed by ketol-acid reductoisomerase: BW733_15080.
3) 3-Hydroxy-3-methyl-2-oxobutanoic acid <=> (R)-2,3-Dihydroxy-3-methylbutanoate. (R)-2,3-Dihydroxy-3-methylbutanoate + NADP+ <=> 3-Hydroxy-3-methyl-2-oxobutanoic acid + NADPH + H+ (R04440, EC 1.1.1.86). Catalysed by ketol-acid reductoisomerase: BW733_15080.
- Alternative to steps 2-3: (S)-2-Acetolactate => (R)-2,3-Dihydroxy-3-methylbutanoate. (R)-2,3-Dihydroxy-3-methylbutanoate + NADP+ <=> (S)-2-Acetolactate + NADPH + H+ (R04439, EC 1.1.1.86). Catalysed by ketol-acid reductoisomerase: BW733_15080.
4) (R)-2,3-Dihydroxy-3-methylbutanoate => 3-Methyl-2-oxobutanoic acid. (R)-2,3-Dihydroxy-3-methylbutanoate <=> 3-Methyl-2-oxobutanoic acid + H2O (R04441, EC 4.2.1.9). Catalysed by dihydroxy-acid dehydratase: BW733_15440.
5) 3-Methyl-2-oxobutanoic acid => L-Valine. L-Valine + 2-Oxoglutarate <=> 3-Methyl-2-oxobutanoic acid + L-Glutamate (R01214, EC 2.6.1.42). Catalysed by branched-chain amino acid aminotransferase: BW733_09565, BW733_13015.
6) New starting compound: 2-Oxobutanoate => (S)-2-Aceto-2-hydroxybutanoate. Pyruvate + 2-Oxobutanoate <=> (S)-2-Aceto-2-hydroxybutanoate + CO2 (R08648, EC 2.2.1.6). Catalysed by acetolactate synthase I/II/III large subunit: BW733_15070; acetolactate synthase I/III small subunit: BW733_15075.
7) (S)-2-Aceto-2-hydroxybutanoate <=> (R)-3-Hydroxy-3-methyl-2-oxopentanoate (R05069, EC 1.1.1.86). Catalysed by ketol-acid reductoisomerase: BW733_15080.
8) (R)-3-Hydroxy-3-methyl-2-oxopentanoate <=> (R)-2,3-Dihydroxy-3-methylpentanoate. (R)-2,3-Dihydroxy-3-methylpentanoate + NADP+ <=> (R)-3-Hydroxy-3-methyl-2-oxopentanoate + NADPH + H+ (R05068, EC 1.1.1.86). Catalysed by ketol-acid reductoisomerase: BW733_15080.
9) (R)-2,3-Dihydroxy-3-methylpentanoate => (S)-3-Methyl-2-oxopentanoic acid. (R)-2,3-Dihydroxy-3-methylpentanoate <=> (S)-3-Methyl-2-oxopentanoic acid + H2O (R05070, EC 4.2.1.9). Catalysed by dihydroxy-acid dehydratase: BW733_15440.
10) (S)-3-Methyl-2-oxopentanoic acid => L-Isoleucine. L-Isoleucine + 2-Oxoglutarate <=> (S)-3-Methyl-2-oxopentanoic acid + L-Glutamate (R02199, EC 2.6.1.42). Catalysed by branched-chain amino acid aminotransferase: BW733_09565, BW733_13015.

Leucine biosynthesis, 2-oxoisovalerate => 2-oxoisocaproate (module M00432, complete in this genome)
1) 3-Methyl-2-oxobutanoic acid + Acetyl-CoA => alpha-Isopropylmalate. alpha-Isopropylmalate + CoA <=> Acetyl-CoA + 3-Methyl-2-oxobutanoic acid + H2O (R01213, EC 2.3.3.13). Catalysed by 2-isopropylmalate synthase: BW733_00465, BW733_15135.
2) alpha-Isopropylmalate <=> (2R,3S)-3-Isopropylmalate. alpha-Isopropylmalate <=> 2-Isopropylmaleate + H2O (R03968, EC 4.2.1.33). Catalysed by 3-isopropylmalate/(R)-2-methylmalate dehydratase large subunit: BW733_15175; 3-isopropylmalate/(R)-2-methylmalate dehydratase small subunit: BW733_15180. Then: (2R,3S)-3-Isopropylmalate <=> 2-Isopropylmaleate + H2O (R04001, EC 4.2.1.33). Catalysed by 3-isopropylmalate/(R)-2-methylmalate dehydratase large subunit: BW733_15175; 3-isopropylmalate/(R)-2-methylmalate dehydratase small subunit: BW733_15180.
3) (2R,3S)-3-Isopropylmalate => 4-Methyl-2-oxopentanoate. (2R,3S)-3-Isopropylmalate + NAD+ <=> (2S)-2-Isopropyl-3-oxosuccinate + NADH + H+ (R04426, EC 1.1.1.85). Catalysed by 3-isopropylmalate dehydrogenase: BW733_15130. Then: 4-Methyl-2-oxopentanoate + CO2 <=> (2S)-2-Isopropyl-3-oxosuccinate (R01652). Non-enzymatic.

Isoleucine biosynthesis, pyruvate => 2-oxobutanoate (module M00535, partly present)
1) Pyruvate => (R)-2-Methylmalate. Reaction R07399. No gene is listed for this step.
2) (R)-2-Methylmalate => 2-Methylmaleate. (R)-2-Methylmalate <=> 2-Methylmaleate + H2O (R03896, EC 4.2.1.35). Catalysed by 3-isopropylmalate/(R)-2-methylmalate dehydratase large subunit: BW733_15175; 3-isopropylmalate/(R)-2-methylmalate dehydratase small subunit: BW733_15180.
3) 2-Methylmaleate => D-erythro-3-Methylmalate. 2-Methylmaleate + H2O <=> D-erythro-3-Methylmalate (R03898, EC 4.2.1.35). Catalysed by 3-isopropylmalate/(R)-2-methylmalate dehydratase large subunit: BW733_15175; 3-isopropylmalate/(R)-2-methylmalate dehydratase small subunit: BW733_15180.
4) D-erythro-3-Methylmalate => 2-Oxobutanoate. 2-Oxobutanoate + CO2 + NADH + H+ <=> D-erythro-3-Methylmalate + NAD+ (R00994, EC 1.1.1.85). Catalysed by 3-isopropylmalate dehydrogenase: BW733_15130.

Further reactions
- L-Threonine => 2-Oxobutanoate. L-Threonine <=> 2-Oxobutanoate + Ammonia (R00996, EC 4.3.1.19). Catalysed by threonine dehydratase: BW733_12260.
- L-Leucine <=> 4-Methyl-2-oxopentanoate. L-Leucine + 2-Oxoglutarate <=> 4-Methyl-2-oxopentanoate + L-Glutamate (R01090, EC 2.6.1.42). Catalysed by branched-chain amino acid aminotransferase: BW733_09565, BW733_13015.

Modules complete in this genome
- Valine/isoleucine biosynthesis, pyruvate => valine / 2-oxobutanoate => isoleucine (M00019)
- Isoleucine biosynthesis, threonine => 2-oxobutanoate => isoleucine (M00570)
- Leucine biosynthesis, 2-oxoisovalerate => 2-oxoisocaproate (M00432)
